AGORA2 Brevibacterium senegalense JC43: Alanine and aspartate metabolism
Organism: Brevibacterium senegalense JC43
7 reactions and 13 genes.

1. Alanine dehydrogenase (EC 1.4.1.1) (ALAD_R)
   L-alanine + Water + Nicotinamide adenine dinucleotide ⇌ proton + Nicotinamide adenine dinucleotide - reduced + Ammonium + Pyruvate  (cytosol)
   Genes: HGBR_RS00285

2. Alanine Racemase (ALAR), EC 5.1.1.1
   L-alanine ⇌ D-alanine  (cytosol)
   Genes: HGBR_RS16280

3. D-alanine--D-alanine ligase (EC 6.3.2.4) (ALAALA)
   2 D-alanine + ATP → ADP + D-Alanyl-D-alanine + proton + hydrogenphosphate  (cytosol)

4. L-Asparagine Amidohydrolase / Cyanoamino Acid Metabolism / Nitrogen Metabolism Ec:3.5.1.1 Ec:3.5.1.38 (r0127)
   L-asparagine + Water → L-aspartate + Ammonium  (cytosol)
   Genes: HGBR_RS06930

5. Argininosuccinate Synthase (ARGSS), EC 6.3.4.5
   L-aspartate + ATP + L-citrulline → AMP + N(omega)-(L-Arginino)succinate + proton + Diphosphate  (cytosol)
   Genes: HGBR_RS07730

6. Argininosuccinate Lyase (ARGSL), EC 4.3.2.1
   N(omega)-(L-Arginino)succinate ⇌ L-arginine + Fumarate  (cytosol)
   Genes: HGBR_RS07725

7. Aspartate Transaminase (ASPTA), EC 2.6.1.1
   2-Oxoglutarate + L-aspartate ⇌ L-glutamate + Oxaloacetate  (cytosol)
   Genes: HGBR_RS07350 or HGBR_RS08905 or HGBR_RS12290 or HGBR_RS13610 or HGBR_RS09790 or HGBR_RS14990 or HGBR_RS02900 or HGBR_RS06635

Genes: HGBR_RS00285, HGBR_RS16280, HGBR_RS07725, HGBR_RS07730, HGBR_RS07350, HGBR_RS08905, HGBR_RS12290, HGBR_RS13610, HGBR_RS09790, HGBR_RS14990, HGBR_RS02900, HGBR_RS06635, HGBR_RS06930